# Galactose metabolism - Phyllobacterium zundukense
KEGG pathway pht00052
Organism: Phyllobacterium zundukense (Prokaryotes > Bacteria > Alphaproteobacteria > Phyllobacterium)
Derived from the reference map by orthology, which does not show that the pathway is active here.
Class: Metabolism > Carbohydrate metabolism

## Galactonate degradation, De Ley-Doudoroff pathway, galactonate => glycerate-3P (module M00552, complete in this genome)
1) D-Galactonate => 2-Dehydro-3-deoxy-D-galactonate. D-Galactonate <=> 2-Dehydro-3-deoxy-D-galactonate + H2O (R03033, EC 4.2.1.6). Catalysed by galactonate dehydratase: BLM14_04155.
2) 2-Dehydro-3-deoxy-D-galactonate => 2-Dehydro-3-deoxy-6-phospho-D-galactonate. ATP + 2-Dehydro-3-deoxy-D-galactonate <=> ADP + 2-Dehydro-3-deoxy-6-phospho-D-galactonate (R03387, EC 2.7.1.58). Catalysed by 2-dehydro-3-deoxygalactonokinase: BLM14_29140.
3) 2-Dehydro-3-deoxy-6-phospho-D-galactonate => D-Glyceraldehyde 3-phosphate. 2-Dehydro-3-deoxy-6-phospho-D-galactonate <=> Pyruvate + D-Glyceraldehyde 3-phosphate (R01064, EC 4.1.2.21). Catalysed by 2-dehydro-3-deoxyphosphogalactonate aldolase: BLM14_29145.
4) D-Glyceraldehyde 3-phosphate => 3-Phospho-D-glyceroyl phosphate. D-Glyceraldehyde 3-phosphate + Orthophosphate + NAD+ <=> 3-Phospho-D-glyceroyl phosphate + NADH + H+ (R01061, EC 1.2.1.12). Catalysed by glyceraldehyde 3-phosphate dehydrogenase (phosphorylating): BLM14_00870.
5) 3-Phospho-D-glyceroyl phosphate => 3-Phospho-D-glycerate. ATP + 3-Phospho-D-glycerate <=> ADP + 3-Phospho-D-glyceroyl phosphate (R01512, EC 2.7.2.3). Catalysed by phosphoglycerate kinase: BLM14_00875.

## Galactose degradation, Leloir pathway, galactose => alpha-D-glucose-1P (module M00632, partly present)
1) D-Galactose <=> alpha-D-Galactose (R10619, EC 5.1.3.3). Catalysed by aldose 1-epimerase: BLM14_05700, BLM14_27745.
2) alpha-D-Galactose => alpha-D-Galactose 1-phosphate. Reaction R01092. No gene is listed for this step.
3) alpha-D-Galactose 1-phosphate + UDP-glucose <=> UDP-alpha-D-galactose + D-Glucose 1-phosphate. Reaction R00955. No gene is listed for this step.
4) UDP-alpha-D-galactose <=> UDP-glucose. UDP-glucose <=> UDP-alpha-D-galactose (R00291, EC 5.1.3.2). Catalysed by UDP-glucose 4-epimerase: BLM14_14895, BLM14_22890, BLM14_23275.

## Further reactions
* Galactitol => D-Tagatose. Galactitol + NAD+ <=> D-Tagatose + NADH + H+ (R02928, EC 1.1.1.16). Catalysed by galactitol 2-dehydrogenase / sorbitol dehydrogenase: BLM14_16845.
* D-Tagatose <=> D-Tagatose 6-phosphate. ATP + D-Tagatose <=> ADP + D-Tagatose 6-phosphate (R02927, EC 2.7.1.101). Catalysed by tagatose kinase: BLM14_00435.
* D-Tagatose 6-phosphate <=> D-Tagatose 1,6-bisphosphate. D-Tagatose 6-phosphate + ATP <=> D-Tagatose 1,6-bisphosphate + ADP (R03236, EC 2.7.1.11). Catalysed by ATP-dependent phosphofructokinase / diphosphate-dependent phosphofructokinase: BLM14_27935.
* D-Tagatose 1,6-bisphosphate <=> Glycerone phosphate + D-Glyceraldehyde 3-phosphate (R01069, EC 4.1.2.40). Catalysed by tagatose 1,6-diphosphate aldolase: BLM14_00530.
* D-Tagatose 6-phosphate <=> D-Fructose 6-phosphate (R11623, EC 5.1.3.40). Catalysed by D-tagatose 6-phosphate 4-epimerase: BLM14_00440.
* D-Galactose => D-Galactono-1,4-lactone. D-Galactose + NAD+ <=> D-Galactono-1,4-lactone + NADH + H+ (R01094, EC 1.1.1.48). Catalysed by D-galactose 1-dehydrogenase: BLM14_10615; galactose dehydrogenase: BLM14_29135.
* D-Galactose => D-Galactono-1,4-lactone. D-Galactose + NADP+ <=> D-Galactono-1,4-lactone + NADPH + H+ (R01097, EC 1.1.1.120, 1.1.1.48). Catalysed by D-galactose 1-dehydrogenase: BLM14_10615; galactose dehydrogenase: BLM14_29135.
* alpha-D-Glucose <=> alpha-D-Glucose 6-phosphate. ATP + alpha-D-Glucose <=> ADP + alpha-D-Glucose 6-phosphate (R01786, EC 2.7.1.2). Catalysed by glucokinase: BLM14_18195, BLM14_25220; glucokinase: BLM14_00455.
* Sucrose => D-Glucose + D-Fructose. Sucrose + H2O <=> D-Fructose + D-Glucose (R00801, EC 3.2.1.20). Catalysed by alpha-glucosidase: BLM14_13015.
* D-Glucose 1-phosphate <=> UDP-glucose. UTP + D-Glucose 1-phosphate <=> Diphosphate + UDP-glucose (R00289, EC 2.7.7.9). Catalysed by UTP--glucose-1-phosphate uridylyltransferase: BLM14_02955.
* D-Glucose 1-phosphate <=> alpha-D-Glucose 6-phosphate (R00959, EC 5.4.2.2). Catalysed by phosphoglucomutase: BLM14_16530.

## Modules complete in this genome
* Galactonate degradation, De Ley-Doudoroff pathway, galactonate => glycerate-3P (M00552)
